A KEGG organism pathway
Organism: Ceratina calcarata (carpenter bee) (Eukaryotes > Animals > Insects > Hymenoptera)
Projected from a reference pathway through KEGG orthologs, so not all of it need apply to this organism.

[Reaction sequence 1]
(1) Starch => D-Glucose 1-phosphate. Starch + Orthophosphate <=> Amylose + D-Glucose 1-phosphate (R02111, EC 2.4.1.1). Catalysed by glycogen phosphorylase: Glyp (108631260); glycogen debranching enzyme: 108623291.
(2) D-Glucose 1-phosphate <=> D-Glucose 6-phosphate (R08639, EC 5.4.2.2). Catalysed by phosphoglucomutase: Pgm1 (108630605).

[Reaction sequence 2 (genes listed for only part of it)]
(1) D-Glucose 1-phosphate => UDP-glucose. UTP + D-Glucose 1-phosphate <=> Diphosphate + UDP-glucose (R00289, EC 2.7.7.9). Catalysed by UTP--glucose-1-phosphate uridylyltransferase: UGP (108630212).
(2) UDP-glucose => Amylose. UDP-glucose + Amylose <=> UDP + Amylose (R00292, EC 2.4.1.11). Catalysed by glycogen synthase: 108630921.
(3) From the substrate of step 1: D-Glucose 1-phosphate => ADP-glucose. Reaction R00948. No gene is listed for this step.
(4) ADP-glucose => Amylose. Reaction R02421. No gene is listed for this step.
(5) Amylose <=> Starch (R02110, EC 2.4.1.18). Catalysed by 1,4-alpha-glucan branching enzyme: AGBE (108627527).

[Further reactions]
D-Glucose => D-Glucose 6-phosphate. ATP + D-Glucose <=> ADP + D-Glucose 6-phosphate (R00299, EC 2.7.1.1). Catalysed by hexokinase: Hex-A (108623823), 108625923.
alpha,alpha-Trehalose => D-Glucose. alpha,alpha-Trehalose + H2O <=> 2 D-Glucose (R00010, EC 3.2.1.28). Catalysed by alpha,alpha-trehalase: 108626035, 108627227.
D-Glucose 6-phosphate <=> D-Fructose 6-phosphate (R00771, EC 5.3.1.9). Catalysed by glucose-6-phosphate isomerase: 108623794.
UDP-glucose + D-Glucose 6-phosphate => alpha,alpha'-Trehalose 6-phosphate. UDP-glucose + alpha-D-Glucose 6-phosphate <=> UDP + alpha,alpha'-Trehalose 6-phosphate (R02737, EC 2.4.1.15). Catalysed by trehalose 6-phosphate synthase/phosphatase: Tps1 (108630737).
alpha,alpha'-Trehalose 6-phosphate => alpha,alpha-Trehalose. alpha,alpha'-Trehalose 6-phosphate + H2O <=> alpha,alpha-Trehalose + Orthophosphate (R02778, EC 3.1.3.12). Catalysed by trehalose 6-phosphate synthase/phosphatase: Tps1.
Starch <=> Dextrin + Maltose (R02112, EC 3.2.1.1). Catalysed by alpha-amylase: 108625349.
Maltose => D-Glucose. Maltose + H2O <=> 2 D-Glucose (R00028, EC 3.2.1.20). Catalysed by alpha-glucosidase: 108628235; lysosomal alpha-glucosidase: 108623473.
Maltodextrin => Maltose. Maltodextrin + H2O <=> Maltose (R11262, EC 3.2.1.1). Catalysed by alpha-amylase: 108625349.
Sucrose => D-Glucose + D-Fructose. Sucrose + H2O <=> D-Fructose + D-Glucose (R00801, EC 3.2.1.20). Catalysed by alpha-glucosidase: 108628235; lysosomal alpha-glucosidase: 108623473.
D-Fructose => D-Fructose 6-phosphate. ATP + D-Fructose <=> ADP + D-Fructose 6-phosphate (R00760, EC 2.7.1.1). Catalysed by hexokinase: Hex-A, 108625923.

[Other genes on the map]
Pgm2a (108624774): glucose 1,6-bisphosphate synthase isoform X2 [K15779; EC 5.4.2.2, 5.4.2.7]

This pathway is Starch and sucrose metabolism - Ceratina calcarata (carpenter bee).
KEGG pathway ccal00500
Class: Metabolism > Carbohydrate metabolism

[Modules complete in this genome]
Glycogen degradation, glycogen => glucose-6P (M00855)
